One subsystem of Dekkera_bruxellensis (Yeast-Species-GEMs, models), a genome-scale metabolic model of Brettanomyces bruxellensis: 42 reactions and 40 genes.

reaction | equation | compartment | EC | gene rule | PMID
(S)-lactate:ferricytochrome-c 2-oxidoreductase | (S)-lactate [cytoplasm] + 2 ferricytochrome c [mitochondrion] → 2 ferrocytochrome c [mitochondrion] + pyruvate [cytoplasm] | several | 1.1.2.3 | (CYC1 and A0A3F2Y505_DEKBR) or (CYC1 and Dekkera_bruxellensis@Seq_960) or (CYC1 and A0A3F2Y505_DEKBR) or (CYC1 and Dekkera_bruxellensis@Seq_960) | -
pyruvate carboxylase | ATP + bicarbonate + pyruvate → ADP + H+ + oxaloacetate + phosphate | cytoplasm | 6.4.1.1 | Dekkera_bruxellensis@Seq_635 | -
phosphoenolpyruvate carboxykinase | ATP + oxaloacetate → ADP + CO2 + phosphoenolpyruvate | cytoplasm | 4.1.1.49 | A0A3F2Y9C1_DEKBR | -
pyruvate kinase | ADP + H+ + phosphoenolpyruvate → ATP + pyruvate | cytoplasm | 2.7.1.40 | Dekkera_bruxellensis@Seq_5579 | -
acetyl-CoA synthetase nuclear | acetate + ATP + CoA → acetyl-CoA + AMP + diphosphate | nucleus | 6.2.1.1 | A0A3F2Y0X7_DEKBR or A0A3F2Y4B7_DEKBR | -
homocitrate synthase | 2-oxoglutarate + acetyl-CoA + H2O → CoA + H+ + homocitrate | nucleus | 2.3.3.14 | A0A3F2XX03_DEKBR or A0A3F2Y8A6_DEKBR | -
aldehyde dehydrogenase (acetylaldehyde, NAD) | acetaldehyde + H2O + NAD → acetate + 2 H+ + NADH | mitochondrion | 1.2.1.5 | Dekkera_bruxellensis@Seq_1901 or A0A3F2Y088_DEKBR or Dekkera_bruxellensis@Seq_5334 | -
acetyl-CoA synthetase | acetate + ATP + CoA → acetyl-CoA + AMP + diphosphate | mitochondrion | 6.2.1.1 | A0A3F2Y0X7_DEKBR or A0A3F2Y4B7_DEKBR | -
2-isopropylmalate synthase | 3-methyl-2-oxobutanoate + acetyl-CoA + H2O → 2-isopropylmalate + CoA + H+ | mitochondrion | 2.3.3.13 | A0A3F2Y4B0_DEKBR or A0A3F2Y743_DEKBR | -
acetyl-CoA C-acetyltransferase | 2 acetyl-CoA ⇌ acetoacetyl-CoA + CoA | mitochondrion | 2.3.1.9 | A0A3F2Y8B3_DEKBR | -
acetyl-Coa carboxylase | acetyl-CoA + ATP + bicarbonate → ADP + H+ + malonyl-CoA + phosphate | mitochondrion | 6.3.4.14, 6.4.1.2 | A0A3F2Y206_DEKBR | -
acetyl-CoA hydrolase | acetyl-CoA + H2O → acetate + CoA + H+ | mitochondrion | 3.1.2.1 | A0A3F2Y317_DEKBR | -
succinyl-CoA:acetate CoA transferase | acetate + succinyl-CoA ⇌ acetyl-CoA + succinate | mitochondrion | 3.1.2.1 | A0A3F2Y317_DEKBR | -
homocitrate synthase | 2-oxoglutarate + acetyl-CoA + H2O → CoA + H+ + homocitrate | mitochondrion | 2.3.3.14 | A0A3F2XX03_DEKBR or A0A3F2Y8A6_DEKBR | -
aldehyde dehydrogenase (acetylaldehyde, NADP) | acetaldehyde + H2O + NADP(+) → acetate + 2 H+ + NADPH | mitochondrion | 1.2.1.5 | Dekkera_bruxellensis@Seq_1901 or A0A3F2Y088_DEKBR or Dekkera_bruxellensis@Seq_5334 | -
aldehyde dehydrogenase (indole-3-acetaldehyde, NAD) | H2O + indol-3-ylacetaldehyde + NAD → 2 H+ + indole-3-acetate + NADH | mitochondrion | 1.2.1.5 | Dekkera_bruxellensis@Seq_1901 or A0A3F2Y088_DEKBR or Dekkera_bruxellensis@Seq_5334 | -
aldehyde dehydrogenase (indole-3-acetaldehyde, NADP) | H2O + indol-3-ylacetaldehyde + NADP(+) → 2 H+ + indole-3-acetate + NADPH | mitochondrion | 1.2.1.5 | Dekkera_bruxellensis@Seq_1901 or A0A3F2Y088_DEKBR or Dekkera_bruxellensis@Seq_5334 | -
Aminobutyraldehyde dehydrogenase | 4-aminobutanal + H2O + NAD → gamma-aminobutyrate + 2 H+ + NADH | mitochondrion | 1.2.1.5 | Dekkera_bruxellensis@Seq_1901 or A0A3F2Y088_DEKBR or Dekkera_bruxellensis@Seq_5334 | -
fumarase | fumarate + H2O ⇌ (S)-malate | mitochondrion | 4.2.1.2 | A0A3F2XWP0_DEKBR | -
malate dehydrogenase | (S)-malate + NAD ⇌ H+ + NADH + oxaloacetate | mitochondrion | 1.1.1.37 | A0A3F2Y972_DEKBR | -
malic enzyme (NAD) | (S)-malate + NAD → CO2 + NADH + pyruvate | mitochondrion | 1.1.1.38 | A0A3F2Y9J1_DEKBR | -
pyruvate dehydrogenase | CoA + NAD + pyruvate → acetyl-CoA + CO2 + NADH | mitochondrion | 1.2.4.1, 1.8.1.4, 2.3.1.12 | A0A3F2Y5M0_DEKBR and A0A3F2YAC7_DEKBR and A0A3F2Y993_DEKBR and A0A3F2XY33_DEKBR and A0A3F2Y1T9_DEKBR | -
malic enzyme (NADP) | (S)-malate + NADP(+) → CO2 + NADPH + pyruvate | mitochondrion | 1.1.1.38 | A0A3F2Y9J1_DEKBR | -
fumarase, cytoplasmic | fumarate + H2O ⇌ (S)-malate | cytoplasm | 4.2.1.2 | A0A3F2XWP0_DEKBR | -
hydroxyacylglutathione hydrolase | (R)-S-lactoylglutathione + H2O → (R)-lactate + glutathione + H+ | mitochondrion | 3.1.2.6 | A0A3F2Y7U7_DEKBR | -
(R)-lactate:ferricytochrome-c 2-oxidoreductase | (R)-lactate + 2 ferricytochrome c → 2 ferrocytochrome c + pyruvate | mitochondrion | 1.1.2.4, 1.1.99.- | (A0A3F2Y4T6_DEKBR and CYC1) or (A0A3F2Y4T6_DEKBR and CYC1) | -
L-lactaldehyde:NADP+ 1-oxidoreductase | H+ + methylglyoxal + NADPH → (S)-lactaldehyde + NADP(+) | cytoplasm | 1.1.1.-, 1.1.1.21, 1.1.1.265, 1.1.1.283 | A0A3F2XX01_DEKBR or A0A3F2XX10_DEKBR | -
aldehyde dehydrogenase (acetaldehyde, NADP) | acetaldehyde + H2O + NADP(+) → acetate + 2 H+ + NADPH | cytoplasm | 1.2.1.4 | Dekkera_bruxellensis@Seq_1901 or A0A3F2Y088_DEKBR or Dekkera_bruxellensis@Seq_5334 | -
acetyl-CoA synthetase | acetate + ATP + CoA → acetyl-CoA + AMP + diphosphate | cytoplasm | 6.2.1.1 | A0A3F2Y0X7_DEKBR or A0A3F2Y4B7_DEKBR | -
2-isopropylmalate synthase | 3-methyl-2-oxobutanoate + acetyl-CoA + H2O → 2-isopropylmalate + CoA + H+ | cytoplasm | 2.3.3.13 | A0A3F2Y4B0_DEKBR or A0A3F2Y743_DEKBR | -
acetyl-CoA C-acetyltransferase | 2 acetyl-CoA ⇌ acetoacetyl-CoA + CoA | cytoplasm | 2.3.1.9 | A0A3F2Y8B3_DEKBR | -
acetyl-CoA carboxylase, reaction | acetyl-CoA + ATP + bicarbonate → ADP + H+ + malonyl-CoA + phosphate | cytoplasm | 6.3.4.14 | A0A3F2Y9Z9_DEKBR and A0A3F2Y206_DEKBR | -
malate synthase | acetyl-CoA + glyoxylate + H2O → (S)-malate + CoA + H+ | cytoplasm | 2.3.3.9 | A0A3F2Y4H1_DEKBR | -
aldehyde dehydrogenase (indole-3-acetaldehyde, NADP) | H2O + indol-3-ylacetaldehyde + NADP(+) → 2 H+ + indole-3-acetate + NADPH | cytoplasm | 1.2.1.4 | Dekkera_bruxellensis@Seq_1901 or A0A3F2Y088_DEKBR or Dekkera_bruxellensis@Seq_5334 | -
malate synthase | acetyl-CoA + glyoxylate + H2O → (S)-malate + CoA + H+ | peroxisome | 2.3.3.9 | A0A3F2Y4H1_DEKBR | -
malate dehydrogenase, peroxisomal | (S)-malate + NAD ⇌ H+ + NADH + oxaloacetate | peroxisome | 1.1.1.37 | A0A3F2XXK8_DEKBR | -
(R)-lactate:ferricytochrome-c 2-oxidoreductase | (R)-lactate [cytoplasm] + 2 ferricytochrome c [mitochondrion] → 2 ferrocytochrome c [mitochondrion] + pyruvate [cytoplasm] | several | 1.1.2.4, 1.1.99.- | (CYC1 and A0A3F2Y4T6_DEKBR) or (A0A3F2YA72_DEKBR and CYC1) or (A0A3F2YA72_DEKBR and CYC1) or (A0A3F2Y939_DEKBR and CYC1) or (A0A3F2Y939_DEKBR and CYC1) or (CYC1 and A0A3F2Y4T6_DEKBR) or (A0A3F2Y1U3_DEKBR and CYC1) or (A0A3F2Y1U3_DEKBR and CYC1) or (A0A3F2XZM3_DEKBR and CYC1) or (A0A3F2XZM3_DEKBR and CYC1) | -
glycine-cleavage complex (lipoamide) | dihydrolipoamide + NAD → H+ + lipoamide + NADH | mitochondrion | 1.2.4.2, 1.4.4.2, 1.8.1.4, 2.1.2.10, 2.3.1.61 | A0A3F2XZK2_DEKBR and A0A3F2Y993_DEKBR and A0A3F2Y5R0_DEKBR | -
oxoglutarate dehydrogenase (lipoamide) | 2-oxoglutarate + H+ + lipoamide → CO2 + S(8)-succinyldihydrolipoamide | mitochondrion | 1.2.4.2, 1.8.1.4, 2.3.1.61 | A0A3F2XZK2_DEKBR and A0A3F2Y993_DEKBR and A0A3F2Y5R0_DEKBR | -
oxoglutarate dehydrogenase (dihydrolipoamide S-succinyltransferase) | CoA + S(8)-succinyldihydrolipoamide → dihydrolipoamide + succinyl-CoA | mitochondrion | 1.2.4.2, 1.8.1.4, 2.3.1.61 | A0A3F2XZK2_DEKBR and A0A3F2Y993_DEKBR and A0A3F2Y5R0_DEKBR | -
hydroxyacylglutathione hydrolase | (R)-S-lactoylglutathione + H2O → (R)-lactate + glutathione + H+ | cytoplasm | 3.1.2.6 | A0A3F2Y7U7_DEKBR | -
lactoylglutathione lyase | glutathione + methylglyoxal → (R)-S-lactoylglutathione | cytoplasm | 4.4.1.5 | A0A3F2Y3V5_DEKBR | -

Subsystem: Pyruvate metabolism